Unassigned in Achromobacter xylosoxidans ERR2221244
Subsystem of AGORA2 Achromobacter xylosoxidans ERR2221244, a genome-scale metabolic model of Achromobacter xylosoxidans ERR2221244, version 2.01. It holds 5 reactions and 6 genes.

- ATP + H+ + Propionate -> Propinol adenylate + Diphosphate in the cytosol. Propanoate:CoA ligase (AMP-forming) irreversible, encoded by ERR2221244.contigs.RAST.CDS.5112 or ERR2221244.contigs.RAST.CDS.3983 or ERR2221244.contigs.RAST.CDS.3953.
- Propinol adenylate + CoA <-> AMP + H+ + Propanoyl-CoA in the cytosol. Propinol Adenylate:Coa Ligase (AMP-Forming) Ec:6.2.1.17 Ec:6.2.1.1, encoded by ERR2221244.contigs.RAST.CDS.3953 or ERR2221244.contigs.RAST.CDS.3983 or ERR2221244.contigs.RAST.CDS.5112.
- ATP + D-glycerate -> 3-Phospho-D-glycerate + ADP + H+ in the cytosol. ATP:(R)-Glycerate 3-Phosphotransferase Ec:2.7.1.31, encoded by ERR2221244.contigs.RAST.CDS.2336.
- Isocitrate + NADP+ <-> oxalatosuccinate(3-) + H+ + NADPH in the cytosol. Isocitrate:NADP+ Oxidoreductase (Decarboxylating) Ec:1.1.1.42, encoded by ERR2221244.contigs.RAST.CDS.3687 or ERR2221244.contigs.RAST.CDS.4425.
- oxalatosuccinate(3-) + H+ -> 2-Oxoglutarate + CO2 in the cytosol. Oxalosuccinate:NADP+ Oxidoreductase (Decarboxylating) Ec:1.1.1.42, encoded by ERR2221244.contigs.RAST.CDS.3687 or ERR2221244.contigs.RAST.CDS.4425.